One subsystem of EMBL GEMs Isobaculum melis DSM 13760, a genome-scale metabolic model of Isobaculum melis DSM 13760: 55 reactions and 46 genes.
The model file names no subsystems; reactions are grouped by the subsystem or pathway that their identifiers have in BiGG, VMH, KEGG or MetaCyc, so a group may be only a fragment of its pathway.

1. Arbutin 6-phosphate glucohydrolase, EC 3.2.1.86
   Arbutin 6-phosphate + H2O => D-Glucose 6-phosphate + Hydroquinone  (cytosol)
   Genes: WP_092650196.1 or WP_092654264.1

2. Phosphoglucomutase, EC 5.4.2.5
   D-Glucose 1-phosphate <=> D-Glucose 6-phosphate  (cytosol)
   Genes: WP_092652898.1

3. Acetyl-CoA:acetoacetyl-CoA transferase, EC 2.8.3.8
   Acetoacetate + Acetyl-CoA => Acetoacetyl-CoA + Acetate  (cytosol)
   Genes: WP_092650215.1 and WP_092650217.1

4. Adenosine hydrolase, EC 3.2.2.8
   Adenosine + H2O => Adenine + D-Ribose  (cytosol)
   Genes: WP_092649663.1

5. Ribokinase, EC 2.7.1.15
   ATP + D-Ribose => ADP + H+ + Alpha-D-Ribose 5-phosphate  (cytosol)
   Genes: WP_092649174.1 or WP_092653906.1

6. Phosphopentomutase, EC 5.4.2, 5.4.2.2, 5.4.2.7
   Alpha-D-Ribose 1-phosphate <=> Alpha-D-Ribose 5-phosphate  (cytosol)
   Genes: WP_092650554.1 or WP_092653994.1

7. Ribose 5-phosphate phosphatase
   H2O + Alpha-D-Ribose 5-phosphate => Phosphate + D-Ribose  (cytosol)
   Genes: WP_092653354.1

8. Alcohol dehydrogenase (butanol), EC 1.1.1, 1.1.1.-
   Nicotinamide adenine dinucleotide + Butanol <=> Butanal + H+ + Nicotinamide adenine dinucleotide - reduced  (cytosol)
   Genes: WP_092652014.1

9. Allantoate amidohydrolase, EC 3.5.3.9
   Allantoate + 2 H+ + 2 H2O => CO2 + 2 Ammonium + (-)-Ureidoglycolate  (cytosol)
   Genes: WP_092649294.1

10. N-acetyl-D-mannosamine kinase, EC 2.7.1.60
   N-Acetyl-D-mannosamine + ATP => N-Acetyl-D-mannosamine 6-phosphate + ADP + H+  (cytosol)
   Genes: WP_092649985.1

11. N-acetylmannosamine 6-phosphate epimerase, EC 5.1.3.9
   N-Acetyl-D-mannosamine 6-phosphate <=> N-Acetyl-D-glucosamine 6-phosphate  (cytosol)
   Genes: WP_092652426.1

12. N-acetylglucosamine-6-phosphate deacetylase, EC 3.5.1.25
   N-Acetyl-D-glucosamine 6-phosphate + H2O => Acetate + D-Glucosamine 6-phosphate  (cytosol)
   Genes: WP_092650062.1

13. Glucosamine-6-phosphate deaminase, EC 3.5.99.6
   D-Glucosamine 6-phosphate + H2O => D-Fructose 6-phosphate + Ammonium  (cytosol)
   Genes: WP_092650060.1

14. D-fructose 6-phosphate phosphatase
   D-Fructose 6-phosphate + H2O => D-Fructose + Phosphate  (cytosol)
   Genes: WP_092653354.1

15. Hexokinase (D-fructose:ATP), EC 2.7.1.4
   ATP + D-Fructose => ADP + D-Fructose 6-phosphate + H+  (cytosol)
   Genes: WP_092653133.1

16. Mannose-6-phosphate isomerase, EC 5.3.1.8
   D-Mannose 6-phosphate <=> D-Fructose 6-phosphate  (cytosol)
   Genes: WP_092652245.1

17. L-fucose isomerase, EC 5.3.1.3
   D Arabinose <=> D-Ribulose  (cytosol)
   Genes: WP_092650744.1

18. L-arabinose isomerase, EC 5.3.1.4
   L-Arabinose <=> L-Ribulose  (cytosol)

19. L-ribulokinase (L-ribulose), EC 2.7.1.16
   ATP + L-Ribulose => ADP + H+ + L-Ribulose 5-phosphate  (cytosol)

20. L-ribulose-phosphate 4-epimerase, EC 5.1.3.4
   L-Ribulose 5-phosphate <=> D-Xylulose 5-phosphate  (cytosol)
   Genes: WP_092653141.1 or WP_092653282.1

21. Arginine deiminase, EC 3.5.3.6
   L-Arginine + H2O => L-Citrulline + Ammonium  (cytosol)
   Genes: WP_092649190.1 or WP_092649906.1

22. 6-phospho-beta-glucosidase
   H2O + 6pgg c => D-Glucose 6-phosphate + D-Glucose  (cytosol)
   Genes: WP_092650196.1 or WP_092654264.1

23. Acetyl-CoA:butyrate-CoA transferase, EC 2.8.3.8
   Acetyl-CoA + Butyrate (n-C4:0) => Acetate + Butanoyl-CoA  (cytosol)
   Genes: WP_092650215.1 and WP_092650217.1

24. Cytidine hydrolase, EC 3.2.2.8
   Cytidine + H2O => Cytosine + D-Ribose  (cytosol)
   Genes: WP_092649663.1

25. Deoxyribokinase, EC 2.7.1.15
   ATP + Deoxyribose => 2-Deoxy-D-ribose 5-phosphate + ADP + H+  (cytosol)
   Genes: WP_092649174.1 or WP_092653906.1

26. Deoxyribose-phosphate aldolase, EC 4.1.2.4
   2-Deoxy-D-ribose 5-phosphate => Acetaldehyde + Glyceraldehyde 3-phosphate  (cytosol)
   Genes: WP_092653143.1 or WP_092653530.1

27. Tagatose-bisphosphate aldolase, EC 4.1.2.40
   D-Tagatose 1,6-biphosphate <=> Dihydroxyacetone phosphate + Glyceraldehyde 3-phosphate  (cytosol)
   Genes: WP_092652953.1

28. Glycerol-3-phosphate dehydrogenase (NADP), EC 1.1.1.94
   Glycerol 3-phosphate + Nicotinamide adenine dinucleotide phosphate <=> Dihydroxyacetone phosphate + H+ + Nicotinamide adenine dinucleotide phosphate - reduced  (cytosol)
   Genes: WP_092649981.1

29. Phosphopentomutase 2 (deoxyribose), EC 5.4.2.7
   2-Deoxy-D-ribose 1-phosphate <=> 2-Deoxy-D-ribose 5-phosphate  (cytosol)
   Genes: WP_092650554.1

30. Fructose-1-phosphate kinase, EC 2.7.1.56
   ATP + D-Fructose 1-phosphate => ADP + D-Fructose 1,6-bisphosphate + H+  (cytosol)
   Genes: WP_092653391.1

31. Galactokinase, EC 2.7.1.6
   ATP + D-Galactose <=> ADP + Alpha-D-Galactose 1-phosphate + H+  (cytosol)

32. UDPglucose--hexose-1-phosphate uridylyltransferase, EC 2.7.7.12
   Alpha-D-Galactose 1-phosphate + UDPglucose <=> D-Glucose 1-phosphate + UDPgalactose  (cytosol)

33. UDPglucose 4-epimerase, EC 5.1.3.2
   UDPglucose <=> UDPgalactose  (cytosol)
   Genes: WP_092650346.1 or WP_092650350.1 or WP_092653602.1

34. Gluconokinase, EC 2.7.1.12
   ATP + D-Gluconate => 6-Phospho-D-gluconate + ADP + H+  (cytosol)
   Genes: WP_092652530.1

35. Hydroxypyruvate reductase (NADH), EC 1.1.1.81
   H+ + Hydroxypyruvate + Nicotinamide adenine dinucleotide - reduced => (R)-Glycerate + Nicotinamide adenine dinucleotide  (cytosol)
   Genes: WP_092651109.1

36. Acetyl-CoA:hexanoate-CoA transferase, EC 2.8.3.8
   Acetyl-CoA + Hexanoate (n-C6:0) => Acetate + Hexanoyl-CoA (n-C6:0CoA)  (cytosol)
   Genes: WP_092650215.1 and WP_092650217.1

37. Ketoinositol reductase
   Myo-Inositol + Nicotinamide adenine dinucleotide phosphate <=> H+ + Nicotinamide adenine dinucleotide phosphate - reduced + 2-Inosose  (cytosol)
   Genes: WP_092652923.1

38. Lactaldehyde dehydrogenase, EC 1.2.1.22
   H2O + L-Lactaldehyde + Nicotinamide adenine dinucleotide => 2 H+ + L-Lactate + Nicotinamide adenine dinucleotide - reduced  (cytosol)
   Genes: WP_092652014.1

39. 2-O-alpha-mannosyl-6-phosphate-D-glycerate hydrolase, EC 3.2.1.170
   H2O + 2(alpha-D-Mannosyl-6-phosphate)-D-glycerate => (R)-Glycerate + D-Mannose 6-phosphate  (cytosol)
   Genes: WP_092651919.1

40. Mannose 6-phosphate phosphatase
   H2O + D-Mannose 6-phosphate => D-Mannose + Phosphate  (cytosol)
   Genes: WP_092653354.1

41. Hexokinase (D-mannose:ATP), EC 2.7.1.7
   ATP + D-Mannose => ADP + H+ + D-Mannose 6-phosphate  (cytosol)

42. Phosphomannomutase, EC 5.4.2.8
   D-Mannose 1-phosphate <=> D-Mannose 6-phosphate  (cytosol)
   Genes: WP_092649916.1

43. 2-Oxobutanoate formate lyase, EC 2.3.1.54
   2-Oxobutanoate + Coenzyme A => Formate + Propanoyl-CoA  (cytosol)
   Genes: WP_092652336.1 or (WP_092652336.1 and WP_092652337.1)

44. Pyruvate synthase
   2-Oxobutanoate + Coenzyme A + Ferredoxin (oxidized form 4:2) <=> CO2 + H+ + Propanoyl-CoA + Ferredoxin (reduced form 4:2)  (cytosol)

45. 3-methyl-2-oxobutanoate dehydrogenase (ferredoxin)
   3-Methyl-2-oxobutanoate + Coenzyme A + Ferredoxin (oxidized form 4:2) <=> CO2 + H+ + Isobutyryl-CoA + Ferredoxin (reduced form 4:2)  (cytosol)

46. 3-methyl-2-oxopentanoate dehydrogenase (ferredoxin)
   (S)-3-Methyl-2-oxopentanoate + Coenzyme A + Ferredoxin (oxidized form 4:2) <=> CO2 + H+ + 2-Methylbutanoyl-CoA + Ferredoxin (reduced form 4:2)  (cytosol)

47. Phosphate acetyltransferase, EC 2.3.1.8
   Phosphate + Propanoyl-CoA => Coenzyme A + Propanoyl phosphate  (cytosol)
   Genes: WP_092652326.1

48. Propionate kinase, EC 2.7.2.15
   ADP + Propanoyl phosphate <=> ATP + Propionate (n-C3:0)  (cytosol)
   Genes: WP_092650780.1

49. Acetate-CoA ligase (ADP-forming), EC 6.2.1.13
   ATP + Coenzyme A + Propionate (n-C3:0) => ADP + Phosphate + Propanoyl-CoA  (cytosol)

50. Phosphofructokinase, EC 2.7.1.56
   ATP + D-Tagatose 6-phosphate => ADP + H+ + D-Tagatose 1,6-biphosphate  (cytosol)
   Genes: WP_092650542.1 or WP_092652951.1

51. Trehalose-6-phosphate hydrolase, EC 3.2.1.93
   H2O + Alpha,alpha'-Trehalose 6-phosphate => D-Glucose 6-phosphate + D-Glucose  (cytosol)
   Genes: WP_092653812.1

52. Uridine hydrolase, EC 3.2.2.3
   H2O + Uridine => D-Ribose + Uracil  (cytosol)
   Genes: WP_092649663.1

53. Glycerol-3-phosphatase, EC 3.1.3.21
   Glycerol 3-phosphate + H2O => Glycerol + Phosphate  (cytosol)
   Genes: WP_092653354.1

54. Glycerol dehydrogenase, EC 1.1.1.6
   Glycerol + Nicotinamide adenine dinucleotide => Dihydroxyacetone + H+ + Nicotinamide adenine dinucleotide - reduced  (cytosol)
   Genes: WP_092654149.1

55. Glycerol kinase, EC 2.7.1.30
   ATP + Glycerol => ADP + Glycerol 3-phosphate + H+  (cytosol)
   Genes: WP_092649669.1

Subsystem: Alternate Carbon Metabolism